Organism: Lotus japonicus
Source: MapMan bin assignment (MapMan store resource 543)

Genes assigned to this bin (2):
- lotjagi2g1v0369500
- lotjagi5g1v0356400

MapMan bin: Chromatin organisation > post-translational histone modification > histone acetylation > HD1-type histone deacetylase family > class-I histone deacetylase activities > HHP1-HDA6 histone deacetylation complex > component HHP1
Identifier: 12.3.2.3.1.3.1
Parent bin: Chromatin organisation > post-translational histone modification > histone acetylation > HD1-type histone deacetylase family > class-I histone deacetylase activities > HHP1-HDA6 histone deacetylation complex
